Glyoxylate and dicarboxylate metabolism - Anaerotruncus colihominis
KEGG pathway acol00630
Organism: Anaerotruncus colihominis (Prokaryotes > Bacteria > Clostridia > Anaerotruncus)
Genes are placed on KEGG's reference pathway by orthology. The organism may not use every step.
Class: Metabolism > Carbohydrate metabolism

Glyoxylate cycle (module M00012, partly present):
1. Acetyl-CoA + Oxaloacetate <=> Citrate. Citrate + CoA <=> Acetyl-CoA + H2O + Oxaloacetate (R00351, EC 2.3.3.1, 2.3.3.5). Catalysed by citrate synthase: K5I23_14670, K5I23_04895.
2. Citrate <=> cis-Aconitate. Citrate <=> cis-Aconitate + H2O (R01325, EC 4.2.1.3). Catalysed by aconitate hydratase: K5I23_08250.
3. cis-Aconitate <=> Isocitrate. Isocitrate <=> cis-Aconitate + H2O (R01900, EC 4.2.1.3). Catalysed by aconitate hydratase: K5I23_08250.
4. Isocitrate => Glyoxylate. Reaction R00479. No gene is listed for this step.
5. Acetyl-CoA + Glyoxylate => (S)-Malate. Reaction R00472 or R00473 then R10612. No gene is listed for this step.
6. (S)-Malate <=> Oxaloacetate. (S)-Malate + NAD+ <=> Oxaloacetate + NADH + H+ (R00342, EC 1.1.1.37). Catalysed by malate dehydrogenase: K5I23_14605.

Further reactions:
* Acetyl-CoA => Acetoacetyl-CoA. 2 Acetyl-CoA <=> CoA + Acetoacetyl-CoA (R00238, EC 2.3.1.9). Catalysed by acetyl-CoA C-acetyltransferase: K5I23_14110.
* Acetoacetyl-CoA => (R)-3-Hydroxybutanoyl-CoA. (R)-3-Hydroxybutanoyl-CoA + NADP+ <=> Acetoacetyl-CoA + NADPH + H+ (R01977, EC 1.1.1.36). Catalysed by acetoacetyl-CoA reductase: K5I23_03135.
* 2-Phosphoglycolate => Glycolate. 2-Phosphoglycolate + H2O <=> Glycolate + Orthophosphate (R01334, EC 3.1.3.18). Catalysed by phosphoglycolate phosphatase: K5I23_08810, K5I23_14780, K5I23_15090, K5I23_00525.
* Glycine => L-Serine. 5,10-Methylenetetrahydrofolate + Glycine + H2O <=> Tetrahydrofolate + L-Serine (R00945, EC 2.1.2.1). Catalysed by glycine hydroxymethyltransferase: K5I23_11510.
* Hydroxypyruvate => D-Glycerate. D-Glycerate + NAD+ <=> Hydroxypyruvate + NADH + H+ (R01388, EC 1.1.1.29). Catalysed by glycerate dehydrogenase: K5I23_13135, K5I23_17200.
* Glycine => Ammonia. Glycine + Tetrahydrofolate + NAD+ <=> 5,10-Methylenetetrahydrofolate + Ammonia + CO2 + NADH + H+ (R01221, EC 1.4.1.27). Catalysed by dihydrolipoyl dehydrogenase: lpdA (K5I23_04160).
* Glycolate <=> Glyoxylate. Glycolate + NAD+ <=> Glyoxylate + NADH + H+ (R00717, EC 1.1.1.29). Catalysed by glycerate dehydrogenase: K5I23_13135, K5I23_17200.
* L-Glutamate => L-Glutamine. ATP + L-Glutamate + Ammonia <=> ADP + Orthophosphate + L-Glutamine (R00253, EC 6.3.1.2). Catalysed by glutamine synthetase: K5I23_03040, K5I23_03065, K5I23_08040.
* D-Glycerate => 2-Phospho-D-glycerate. D-Glycerate + ATP <=> 2-Phospho-D-glycerate + ADP (R08572, EC 2.7.1.165). Catalysed by glycerate 2-kinase: K5I23_05220.
* Acetate => Acetyl-CoA. ATP + Acetate + CoA <=> AMP + Diphosphate + Acetyl-CoA (R00235, EC 6.2.1.1). Catalysed by acetyl-CoA synthetase: K5I23_15100, K5I23_05015.
* 4-Hydroxy-2-oxoglutarate <=> Pyruvate + Glyoxylate (R00470, EC 4.1.3.42). Catalysed by 2-dehydro-3-deoxyphosphogluconate aldolase / (4S)-4-hydroxy-2-oxoglutarate aldolase: K5I23_14510, eda (K5I23_06300).
* N-Formylderivatives => Formate. Formamide + H2O <=> Formate + Ammonia (R00524, EC 3.5.1.49). Catalysed by formamidase: K5I23_07455.
